MapMan bin: Protein modification > targeting peptide maturation > mitochondrion > preprotein processing peptidase (ATP23)
Species: Aegilops tauschii
Database: MapMan bin assignment (PLAZA 5.0)
Identifier: 18.11.2.5
Parent bin: Protein modification > targeting peptide maturation > mitochondrion

Genes assigned to this bin (2):
- AET2Gv20768600
- AET2Gv20768800
